Organism: Mixta intestinalis. Proteins placed by automatic annotation (unreviewed entries).

Sub-pathway: heme O from protoheme
Step 1 of 1: heme o synthase (EC 2.5.1.141). Genes: cyoE (C7M51_00396, A0A6P1PUJ1)
  heme b + (2E,6E)-farnesyl diphosphate + H2O = Fe(II)-heme o + diphosphate [RHEA:28070]

Pathway: heme O biosynthesis (porphyrin-containing compound metabolism) in Mixta intestinalis.
